# Serotonin Syndrome

Organism: Mus musculus
Source: Rat Genome Database disease ontology annotations
Evidence codes: ISO sequence orthology

An adverse drug interaction characterized by altered mental status, autonomic dysfunction, and neuromuscular abnormalities. It is most frequently caused by use of both serotonin reuptake inhibitors and monoamine oxidase inhibitors, leading to excess serotonin availability in the CNS at the serotonin 1A receptor.

Genes annotated directly (1):
- Cabp1 (calcium binding protein 1): ISO PMID:19224364

Identifier: DOID:9002607
Synonyms: Serotonin Syndromes
Parent terms: is a syndrome; is a Drug-Related Side Effects and Adverse Reactions
